Cell cycle organisation > mitosis and meiosis > meiotic recombination > meiotic crossover > RTR Holliday junction dissolution complex > non-catalytic component RMI1
Acer truncatum, MapMan bin assignment (PLAZA 5.0)

Identifier: 13.3.5.5.3.3
Parent bin: Cell cycle organisation > mitosis and meiosis > meiotic recombination > meiotic crossover > RTR Holliday junction dissolution complex

Genes assigned to this bin (1):
- Atru.chr6.1849
